A KEGG organism pathway
Organism: Harpia harpyja (harpy eagle) (Eukaryotes > Animals > Birds > Accipitriformes)
Genes are placed on KEGG's reference pathway by orthology. The organism may not use every step.
Only part of this genome's gene assignments is listed here.

Reaction sequence 1
1. L-Ornithine <=> L-Glutamate 5-semialdehyde. L-Ornithine + 2-Oxoglutarate <=> L-Glutamate 5-semialdehyde + L-Glutamate (R00667, EC 2.6.1.13). Catalysed by ornithine--oxo-acid transaminase: OAT (128146940).
2. L-Glutamate 5-semialdehyde <=> (S)-1-Pyrroline-5-carboxylate. L-Glutamate 5-semialdehyde <=> (S)-1-Pyrroline-5-carboxylate + H2O (R03314). Non-enzymatic.
3. (S)-1-Pyrroline-5-carboxylate <=> L-Proline. L-Proline + NAD+ <=> (S)-1-Pyrroline-5-carboxylate + NADH + H+ (R01248, EC 1.5.1.2). Catalysed by pyrroline-5-carboxylate reductase: PYCR3 (128142334), PYCR1 (128151174). Alternatively: L-Proline + NADP+ <=> (S)-1-Pyrroline-5-carboxylate + NADPH + H+ (R01251, EC 1.5.1.2). Catalysed by pyrroline-5-carboxylate reductase: PYCR3, PYCR1.
4. L-Proline => (S)-1-Pyrroline-5-carboxylate. L-Proline + Quinone <=> (S)-1-Pyrroline-5-carboxylate + Hydroquinone (R01253, EC 1.5.5.2). Catalysed by proline dehydrogenase: PRODH (128146073).

Reaction sequence 2
1. L-Arginine <=> Guanidinoacetate. L-Arginine + Glycine <=> L-Ornithine + Guanidinoacetate (R00565, EC 2.1.4.1). Catalysed by glycine amidinotransferase: GATM (128151461).
2. Guanidinoacetate => Creatine. S-Adenosyl-L-methionine + Guanidinoacetate <=> S-Adenosyl-L-homocysteine + Creatine (R01883, EC 2.1.1.2). Catalysed by guanidinoacetate N-methyltransferase: GAMT (128148555).
3. Creatine => Phosphocreatine. ATP + Creatine <=> ADP + Phosphocreatine (R01881, EC 2.7.3.2). Catalysed by creatine kinase: CKB (128140000); creatine kinase M-type: CKM (128138059).
4. Phosphocreatine => Creatinine. Phosphocreatine <=> Creatinine + Orthophosphate (R07420). Non-enzymatic.

Reaction sequence 3
1. L-Glutamate => L-Glutamyl 5-phosphate. ATP + L-Glutamate <=> ADP + L-Glutamyl 5-phosphate (R00239, EC 2.7.2.11). Catalysed by delta-1-pyrroline-5-carboxylate synthetase: ALDH18A1 (128146743).
2. L-Glutamyl 5-phosphate => L-Glutamate 5-semialdehyde. L-Glutamate 5-semialdehyde + Orthophosphate + NADP+ <=> L-Glutamyl 5-phosphate + NADPH + H+ (R03313, EC 1.2.1.41). Catalysed by delta-1-pyrroline-5-carboxylate synthetase: ALDH18A1.
3. L-Glutamate 5-semialdehyde <=> (S)-1-Pyrroline-5-carboxylate. L-Glutamate 5-semialdehyde <=> (S)-1-Pyrroline-5-carboxylate + H2O (R03314). Non-enzymatic.
4. (S)-1-Pyrroline-5-carboxylate <=> L-Proline. Reaction R01251 (PYCR3, PYCR1), as in step 3 of reaction sequence 1.

Reaction sequence 4
1. L-Arginine => L-Ornithine. L-Arginine + H2O <=> L-Ornithine + Urea (R00551, EC 3.5.3.1). Catalysed by arginase: ARG2 (128139676).
2. L-Ornithine => Putrescine. L-Ornithine <=> Putrescine + CO2 (R00670, EC 4.1.1.17). Catalysed by ornithine decarboxylase: ODC1 (128151888).

Reaction sequence 5 (genes listed for only part of it)
1. Putrescine => N-Acetylputrescine. Reaction R01156.
2. N-Acetylputrescine => N4-Acetylaminobutanal. N-Acetylputrescine + H2O + Oxygen <=> N4-Acetylaminobutanal + Ammonia + Hydrogen peroxide (R04025, EC 1.4.3.4). Catalysed by monoamine oxidase: 128145030.
3. N4-Acetylaminobutanal => 4-Acetamidobutanoate. N4-Acetylaminobutanal + NAD+ + H2O <=> 4-Acetamidobutanoate + NADH + H+ (R05050, EC 1.2.1.3). Catalysed by aldehyde dehydrogenase (NAD+): ALDH2 (128145433), 128148729, 128149155; aldehyde dehydrogenase family 9 member A1: ALDH9A1 (128147711); aldehyde dehydrogenase family 7 member A1: ALDH7A1 (128136378).
4. 4-Acetamidobutanoate => 4-Aminobutanoate. Reaction R01987.

Reaction sequence 6 (genes listed for only part of it)
1. L-Arginine => Agmatine. L-Arginine <=> Agmatine + CO2 (R00566, EC 4.1.1.19). Catalysed by arginine decarboxylase: AZIN2 (128153064).
2. Agmatine => Putrescine. Reaction R01157.
3. New starting compound: S-Adenosyl-L-methionine => S-Adenosylmethioninamine. S-Adenosyl-L-methionine + H+ <=> S-Adenosylmethioninamine + CO2 (R00178, EC 4.1.1.50). Catalysed by S-adenosylmethionine decarboxylase: AMD1 (128139201).
4. S-Adenosylmethioninamine + Putrescine => Spermidine. S-Adenosylmethioninamine + Putrescine <=> 5'-Methylthioadenosine + Spermidine (R01920, EC 2.5.1.16). Catalysed by spermidine synthase: SRM (128144265).

Further reactions
  L-Glutamate 5-semialdehyde => L-Glutamate. L-Glutamate 5-semialdehyde + NADP+ + H2O <=> L-Glutamate + NADPH + H+ (R13148, EC 1.2.1.88). Catalysed by 1-pyrroline-5-carboxylate dehydrogenase: ALDH4A1 (128143960).
  L-Arginine => N(omega)-Hydroxyarginine. L-Arginine + Oxygen + NADPH + H+ <=> N(omega)-Hydroxyarginine + NADP+ + H2O (R00558, EC 1.14.13.39). Catalysed by nitric-oxide synthase, brain: NOS1 (128146202); nitric-oxide synthase, inducible: NOS2 (128148720); nitric-oxide synthase, endothelial: NOS3 (128152128).
  N(omega)-Hydroxyarginine => Nitric oxide. NADPH + 2 N(omega)-Hydroxyarginine + 2 Oxygen + H+ <=> NADP+ + 2 Nitric oxide + 2 L-Citrulline + 2 H2O (R00111, EC 1.14.13.39). Catalysed by nitric-oxide synthase, brain: NOS1; nitric-oxide synthase, inducible: NOS2; nitric-oxide synthase, endothelial: NOS3.
  4-Guanidinobutanoate <=> 4-Aminobutanoate. 4-Guanidinobutanoate + H2O <=> 4-Aminobutanoate + Urea (R01990, EC 3.5.3.7). Catalysed by taurocyamine/4-guanidinobutanoate/3-guanidinopropanoate hydrolase: AGMAT (128143672).
  4-Aminobutanoate => 4-Guanidinobutanoate. L-Arginine + 4-Aminobutanoate <=> L-Ornithine + 4-Guanidinobutanoate (R01989, EC 2.1.4.1). Catalysed by glycine amidinotransferase: GATM.
  4-Aminobutanoate <=> Homocarnosine. ATP + L-Histidine + 4-Aminobutanoate <=> ADP + Orthophosphate + Homocarnosine (R01991, EC 6.3.2.11). Catalysed by carnosine synthase: CARNS1 (128152975).
  4-Aminobutanoate => Homocarnosine. Homocarnosine + H2O <=> 4-Aminobutanoate + L-Histidine (R01992, EC 3.4.13.18, 3.4.13.20). Catalysed by beta-Ala-His dipeptidase: CNDP1 (128142420); cytosolic nonspecific dipeptidase: CNDP2 (128142275).
  Putrescine => 4-Aminobutyraldehyde. Putrescine + Oxygen + H2O <=> 4-Aminobutyraldehyde + Ammonia + Hydrogen peroxide (R01151, EC 1.4.3.22). Catalysed by diamine oxidase: AOC1 (128151777).
  4-Aminobutyraldehyde => 4-Aminobutanoate. 4-Aminobutyraldehyde + NADP+ + H2O <=> 4-Aminobutanoate + NADPH + H+ (R01986, EC 1.2.1.3). Catalysed by aldehyde dehydrogenase (NAD+): ALDH2, 128148729, 128149155; aldehyde dehydrogenase family 9 member A1: ALDH9A1; aldehyde dehydrogenase family 7 member A1: ALDH7A1.
  4-Aminobutyraldehyde => 4-Aminobutanoate. 4-Aminobutyraldehyde + NAD+ + H2O <=> 4-Aminobutanoate + NADH + H+ (R02549, EC 1.2.1.3). Catalysed by aldehyde dehydrogenase (NAD+): ALDH2, 128148729, 128149155; aldehyde dehydrogenase family 9 member A1: ALDH9A1; aldehyde dehydrogenase family 7 member A1: ALDH7A1.
  Putrescine => N-Acetylputrescine. Acetyl-CoA + Putrescine <=> CoA + N-Acetylputrescine (R01154, EC 2.3.1.57). Catalysed by diamine N-acetyltransferase: SAT1 (128145170).
  S-Adenosylmethioninamine + Spermidine => Spermine. S-Adenosylmethioninamine + Spermidine <=> 5'-Methylthioadenosine + Spermine (R02869, EC 2.5.1.22). Catalysed by spermine synthase: SMS (128144903).
  L-Glutamate 5-semialdehyde => L-Glutamate. L-Glutamate 5-semialdehyde + NAD+ + H2O <=> L-Glutamate + NADH + H+ (R00245, EC 1.2.1.88). Catalysed by 1-pyrroline-5-carboxylate dehydrogenase: ALDH4A1.
  (S)-1-Pyrroline-5-carboxylate => L-Glutamate. (S)-1-Pyrroline-5-carboxylate + NAD+ + 2 H2O <=> L-Glutamate + NADH + H+ (R00707, EC 1.2.1.88). Catalysed by 1-pyrroline-5-carboxylate dehydrogenase: ALDH4A1.
  L-Proline => Hydroxyproline. L-Proline + 2-Oxoglutarate + Oxygen <=> Hydroxyproline + Succinate + CO2 (R01252, EC 1.14.11.2). Catalysed by prolyl 4-hydroxylase: P4HA2 (128134320), P4HA1 (128147048), P4HA3 (128153471).
  L-1-Pyrroline-3-hydroxy-5-carboxylate => Hydroxyproline. Hydroxyproline + NAD+ <=> L-1-Pyrroline-3-hydroxy-5-carboxylate + NADH + H+ (R03291, EC 1.5.1.2). Catalysed by pyrroline-5-carboxylate reductase: PYCR3, PYCR1.
  L-1-Pyrroline-3-hydroxy-5-carboxylate => Hydroxyproline. Hydroxyproline + NADP+ <=> L-1-Pyrroline-3-hydroxy-5-carboxylate + NADPH + H+ (R03293, EC 1.5.1.2). Catalysed by pyrroline-5-carboxylate reductase: PYCR3, PYCR1.
  L-4-Hydroxyglutamate semialdehyde => L-erythro-4-Hydroxyglutamate. L-erythro-4-Hydroxyglutamate + NADH + H+ <=> L-4-Hydroxyglutamate semialdehyde + NAD+ + H2O (R05051, EC 1.2.1.88). Catalysed by 1-pyrroline-5-carboxylate dehydrogenase: ALDH4A1.
  L-erythro-4-Hydroxyglutamate => (4R)-4-Hydroxy-2-oxoglutarate. L-erythro-4-Hydroxyglutamate + 2-Oxoglutarate <=> (4R)-4-Hydroxy-2-oxoglutarate + L-Glutamate (R05052, EC 2.6.1.1). Catalysed by aspartate aminotransferase, cytoplasmic: GOT1 (128147083); aspartate aminotransferase, mitochondrial: GOT2 (128145718).
  (4R)-4-Hydroxy-2-oxoglutarate => Glyoxylate + Pyruvate. (4R)-4-Hydroxy-2-oxoglutarate <=> Pyruvate + Glyoxylate (R00471, EC 4.1.3.16). Catalysed by 4-hydroxy-2-oxoglutarate aldolase: HOGA1 (128147450).
  L-1-Pyrroline-3-hydroxy-5-carboxylate => L-erythro-4-Hydroxyglutamate. L-1-Pyrroline-3-hydroxy-5-carboxylate + NAD+ + 2 H2O <=> L-erythro-4-Hydroxyglutamate + NADH + H+ (R04444, EC 1.2.1.88). Catalysed by 1-pyrroline-5-carboxylate dehydrogenase: ALDH4A1.
  L-1-Pyrroline-3-hydroxy-5-carboxylate => L-erythro-4-Hydroxyglutamate. L-1-Pyrroline-3-hydroxy-5-carboxylate + NADP+ + 2 H2O <=> L-erythro-4-Hydroxyglutamate + NADPH + H+ (R04445, EC 1.2.1.88). Catalysed by 1-pyrroline-5-carboxylate dehydrogenase: ALDH4A1.
  D-Proline => 1-Pyrroline-2-carboxylate. D-Proline + Oxygen <=> 1-Pyrroline-2-carboxylate + Hydrogen peroxide (R02894, EC 1.4.3.3). Catalysed by D-amino-acid oxidase: DAO (128146308).
  Peptide => L-Proline. Peptide + H2O <=> L-Proline + Peptide (R00135, EC 3.4.11.5). Catalysed by cytosol aminopeptidase: LAP3 (128138826).
  trans-3-Hydroxy-L-proline => 1-Pyrroline-2-carboxylate. trans-3-Hydroxy-L-proline <=> 1-Pyrroline-2-carboxylate + H2O (R04374, EC 4.2.1.77). Catalysed by trans-L-3-hydroxyproline dehydratase: L3HYPDH (128140082).

This pathway is Arginine and proline metabolism - Harpia harpyja (harpy eagle).
KEGG pathway hhar00330
Class: Metabolism > Amino acid metabolism

Modules complete in this genome
  Polyamine biosynthesis, arginine => ornithine => putrescine (M00134)
  GABA biosynthesis, eukaryotes, putrescine => GABA (M00135)
  Creatine pathway (M00047)
  Proline biosynthesis, glutamate => proline (M00015)
  Proline degradation, proline => glutamate (M00970)
  Proline metabolism (M00972)
